Organism: Ruania alkalisoli. Proteins placed by automatic annotation (unreviewed entries).

Sub-pathway: IMP from hypoxanthine
Step 1 of 1: hypoxanthine phosphoribosyltransferase (EC 2.4.2.8). Genes: hpt (IM660_03640, A0A7M1SWS9)
  IMP + diphosphate = hypoxanthine + 5-phospho-alpha-D-ribose 1-diphosphate [RHEA:17973]
  GMP + diphosphate = guanine + 5-phospho-alpha-D-ribose 1-diphosphate [RHEA:25424]

Pathway: IMP biosynthesis via salvage pathway (purine metabolism) in Ruania alkalisoli.
